Mammary gland development: involution - stage 4 of 4
Mus musculus pathway, WikiPathways WP2815
This pathway was inferred from Homo sapiens pathway WP2815.gpml (WP2815_r137180) with a 90.0% conversion rate.
Classified as: milk secreting cell; regulatory pathway

After pregnancy and lactation, the mammary gland undergoes a tissue remodeling process, known as involution. This process is characterized by the alveoli degeneration through apoptosis.
CHI3L1 inhibits mammary epithelial cell differentiation and polarization in the presence of lactogenic hormones, such as prolactin, hydrocortisone and insulin. CHI3L1 suppress CDH1 and increases MMP9 and this is an important process for involution 1.
In the SOCS3-STAT3 signaling pathway, STAT5 induces SOCS3, which binds to its receptor, IL6ST. Then, IL6ST activates STAT3 2. SOCS3/STAT3 signaling pathway is associated with MYC and, thereafter, with MYC target genes such as TP53, BAX and E2F1. Changes in the SOCS3/STAT3 signaling pathway affect MYC. As SOCS3 has an anti-apoptotic function and MYC an apoptotic function, SOCS3 is considered an important regulator of involution 3.

Interactions:
- [Embryonic development] leads to [Puberty]
- [Puberty] leads to [Pregnancy and lactation]
- [Pregnancy and lactation] leads to [Involution]
- Chil1 (Chi3l1) leads to Mmp9 (PMID 21991364)
- Chil1 (Chi3l1) inhibits Cdh1 (PMID 21991364)
- STAT5 leads to Socs3 (PMID 16231422)
- Socs3 leads to Il6st (PMID 16231422)
- Il6st leads to Stat3 (PMID 16231422)
- Stat3 leads to Myc (dashed line; PMID 17377501)
- Myc leads to Trp53 (PMID 17377501)
- Myc leads to Bax (PMID 17377501)
- Myc leads to E2f1 (PMID 17377501)

Genes and proteins (10): Chi3l1, Socs3, Myc, Mmp9, E2f1, Stat3, Trp53, Bax, Cdh1, Il6st

Linked pathways: Puberty; Involution; Pregnancy and lactation; Embryonic development
Diagram labels: Mammary gland development pathway; SOCS3-STAT3 signaling pathway
References:
- Scully S et al. (2011) Inhibitory activity of YKL-40 in mammary epithelial cell differentiation and polarization induced by lactogenic hormones: a role in mammary tissue involution. PLoS One. PMID 21991364
- Hennighausen L et al. (2005) Information networks in the mammary gland. Nat Rev Mol Cell Biol. PMID 16231422
- Sutherland KD et al. (2007) Knocking off SOCS genes in the mammary gland. Cell Cycle. PMID 17377501